Protein lipoylation via endogenous pathway in Mariniflexile fucanivorans

Class: Protein modification. Proteins placed by automatic annotation (unreviewed entries).

Sub-pathway: protein N(6)-(lipoyl)lysine from octanoyl-[acyl-carrier-protein]
Step 1 of 2: lipoyl(octanoyl) transferase (EC 2.3.1.181). Genes: lipB (EV196_1018, A0A4R1RQL2)
  octanoyl-[ACP] + L-lysyl-[protein] = N(6)-octanoyl-L-lysyl-[protein] + holo-[ACP] + H(+) [RHEA:17665]
Step 2 of 2: lipoyl synthase (EC 2.8.1.8). Genes: lipA (EV196_103462, A0A4R1RLU4)
  [[Fe-S] cluster scaffold protein carrying a second [4Fe-4S](2+) cluster] + N(6)-octanoyl-L-lysyl-[protein] + 2 oxidized [2Fe-2S]-[ferredoxin] + 2 S-adenosyl-L-methionine + 4 H(+) = [[Fe-S] cluster scaffold protein] + N(6)-[(R)-dihydrolipoyl]-L-lysyl-[protein] + 4 Fe(3+) + 2 hydrogen sulfide + 2 5'-deoxyadenosine + 2 L-methionine + 2 reduced [2Fe-2S]-[ferredoxin] [RHEA:16585]
